Protoporphyrin-IX biosynthesis in Streptomyces solincola

Class: Porphyrin-containing compound metabolism. Proteins placed by automatic annotation (unreviewed entries).

Sub-pathway: 5-aminolevulinate from L-glutamyl-tRNA(Glu)
Step 1 of 2: glutamyl-tRNA reductase (EC 1.2.1.70). Genes: hemA (C6N75_09370, A0A2S9PYH7)
  (S)-4-amino-5-oxopentanoate + tRNA(Glu) + NADP(+) = L-glutamyl-tRNA(Glu) + NADPH + H(+) [RHEA:12344]

Sub-pathway: coproporphyrinogen-III from 5-aminolevulinate
Step 1 of 4: porphobilinogen synthase (EC 4.2.1.24). Genes: C6N75_09355 (A0A2S9PYH4)
  2 5-aminolevulinate = porphobilinogen + 2 H2O + H(+) [RHEA:24064]
Step 4 of 4: uroporphyrinogen decarboxylase (EC 4.1.1.37). Genes: hemE (C6N75_25580, A0A2S9PPW7)
  uroporphyrinogen III + 4 H(+) = coproporphyrinogen III + 4 CO2 [RHEA:19865]
